Protein homeostasis > ubiquitin-proteasome system > ubiquitin-fold protein conjugation > Cullin-based ubiquitylation complexes > CUL3-BTB E3 ubiquitin ligase complexes > BTB/POZ substrate adaptor activities > substrate adaptor (AHT)
Spirodela polyrhiza, MapMan bin assignment (PLAZA 5.0)

Identifier: 19.2.2.8.2.2.7
Parent bin: Protein homeostasis > ubiquitin-proteasome system > ubiquitin-fold protein conjugation > Cullin-based ubiquitylation complexes > CUL3-BTB E3 ubiquitin ligase complexes > BTB/POZ substrate adaptor activities

Genes assigned to this bin (4):
Spipo7G0040600, Spipo13G0009900, Spipo5G0020500, Spipo6G0060400
